Organism: Malus domestica
Source: MapMan bin assignment (PLAZA 5.0)

Genes assigned to this bin (2):
- MD08G1044100
- MD15G1061400

MapMan bin: Cellular respiration > oxidative phosphorylation > NADH dehydrogenase complex > module Q (electron output) > component NQO6/PSST
Identifier: 2.4.1.2.3
Parent bin: Cellular respiration > oxidative phosphorylation > NADH dehydrogenase complex > module Q (electron output)
